Protoheme biosynthesis in Roseibium hamelinense

Class: Porphyrin-containing compound metabolism. Proteins placed by automatic annotation (unreviewed entries).

Sub-pathway: protoheme from protoporphyrin-IX
Step 1 of 1: protoporphyrin ferrochelatase (EC 4.98.1.1); coproporphyrin ferrochelatase (EC 4.99.1.9). Genes: hemH (JM93_03659, A0A562SLV0)
  heme b + 2 H(+) = protoporphyrin IX + Fe(2+) [RHEA:22584]
  Fe-coproporphyrin III + 2 H(+) = coproporphyrin III + Fe(2+) [RHEA:49572]
